Organism: Alkalicoccus urumqiensis. Proteins placed by automatic annotation (unreviewed entries).

Sub-pathway: CoA from (R)-pantothenate
Step 1 of 5: pantothenate kinase (EC 2.7.1.33). Genes: coaX (C6I21_15030, A0A2P6MDS0), coaA (C6I21_04760, A0A2P6MK54)
  (R)-pantothenate + ATP = (R)-4'-phosphopantothenate + ADP + H(+) [RHEA:16373]
Step 3 of 5: phosphopantothenoylcysteine decarboxylase (EC 4.1.1.36); phosphopantothenate--cysteine ligase (CTP) (EC 6.3.2.5). Genes: coaBC (C6I21_10795, A0A2P6MGB8)
  N-[(R)-4-phosphopantothenoyl]-L-cysteine + H(+) = (R)-4'-phosphopantetheine + CO2 [RHEA:16793]
  (R)-4'-phosphopantothenate + L-cysteine + CTP = N-[(R)-4-phosphopantothenoyl]-L-cysteine + CMP + diphosphate + H(+) [RHEA:19397]
Step 4 of 5: pantetheine-phosphate adenylyltransferase (EC 2.7.7.3). Genes: coaD (C6I21_12595, A0A2P6MEN5)
  (R)-4'-phosphopantetheine + ATP + H(+) = 3'-dephospho-CoA + diphosphate [RHEA:19801]
Step 5 of 5: dephospho-CoA kinase (EC 2.7.1.24). Genes: coaE (C6I21_15350, A0A2P6MDE4)
  3'-dephospho-CoA + ATP = ADP + CoA + H(+) [RHEA:18245]

Pathway: coenzyme A biosynthesis (cofactor biosynthesis) in Alkalicoccus urumqiensis.
